# RNA processing > RNA 3'-end processing > mRNA polyadenylation > Cleavage and Polyadenylation Specificity Factor (CPSF) complex > phosphatase component Ssu72

Organism: Lactuca sativa
Source: MapMan bin assignment (PLAZA 5.0)

Genes assigned to this bin (1):
- Lsat_1_v5_gn_2_11960

Identifier: 16.3.1.2.10
Parent bin: RNA processing > RNA 3'-end processing > mRNA polyadenylation > Cleavage and Polyadenylation Specificity Factor (CPSF) complex
